EMBL GEMs Actinomyces dentalis DSM 19115: Folate Metabolism
Organism: Actinomyces dentalis DSM 19115
13 reactions and 9 genes.
The model file names no subsystems; reactions are grouped by the subsystem or pathway that their identifiers have in BiGG, VMH, KEGG or MetaCyc, so a group may be only a fragment of its pathway.

reaction | equation | compartment | EC | gene rule | PMID
GCALDD: Glycolaldehyde dehydrogenase | Glycolaldehyde + H2O + Nicotinamide adenine dinucleotide => Glycolate + 2 H+ + Nicotinamide adenine dinucleotide - reduced | cytosol | 1.2.1.21 | - | -
HPPK: 2-amino-4-hydroxy-6-hydroxymethyldihydropteridine diphosphokinase | ATP + 2 Amino 4 hydroxy 6 hydroxymethyl 7 8 dihydropteridine => AMP + H+ + 2 Amino 4 hydroxy 6 hydroxymethyl 7 8 dihydropteridine diphosphate | cytosol | - | folK | -
FOLD3: Dihydropteroate synthase | 4-Aminobenzoate + 2 Amino 4 hydroxy 6 hydroxymethyl 7 8 dihydropteridine diphosphate => Dihydropteroate + Diphosphate | cytosol | 2.5.1.15 | WP_084778815.1 | -
DHFOR2: Dihydrofolate reductase | 7,8-Dihydrofolate + Nicotinamide adenine dinucleotide phosphate <=> Nicotinamide adenine dinucleotide phosphate - reduced + Folate | cytosol | - | - | -
FOLR2: Folate reductase | Nicotinamide adenine dinucleotide phosphate - reduced + Folate => 7,8-Dihydrofolate + Nicotinamide adenine dinucleotide phosphate | cytosol | 1.5.1.3 | WP_026409035.1 | -
FOMETRi: Aminomethyltransferase | 5-Formyltetrahydrofolate + H+ => H2O + 5,10-Methenyltetrahydrofolate | cytosol | 2.1.2.10 | G446_RS0103195 or G446_RS0108165 | -
MTHFC: Methenyltetrahydrofolate cyclohydrolase | H2O + 5,10-Methenyltetrahydrofolate <=> 10-Formyltetrahydrofolate + H+ | cytosol | 3.5.4.9 | G446_RS0112395 | -
FTHFD: Formyltetrahydrofolate deformylase | 10-Formyltetrahydrofolate + H2O => Formate + H+ + 5,6,7,8-Tetrahydrofolate | cytosol | 3.5.1.10 | purU | -
GLYCL: Glycine Cleavage System | Glycine + Nicotinamide adenine dinucleotide + 5,6,7,8-Tetrahydrofolate => CO2 + 5,10-Methylenetetrahydrofolate + Nicotinamide adenine dinucleotide - reduced + Ammonium | cytosol | 2.1.2.10 | gcvH | -
MTHFD: Methylenetetrahydrofolate dehydrogenase (NADP) | 5,10-Methylenetetrahydrofolate + Nicotinamide adenine dinucleotide phosphate <=> 5,10-Methenyltetrahydrofolate + Nicotinamide adenine dinucleotide phosphate - reduced | cytosol | 1.5.1.5 | G446_RS0112395 | -
THFAT: Tetrahydrofolate aminomethyltransferase | H2O + 5,10-Methenyltetrahydrofolate => 5-Formyltetrahydrofolate + H+ | cytosol | 2.1.2.10 | - | -
MTHFD2i: Methylenetetrahydrofolate dehydrogenase  NAD | 5,10-Methylenetetrahydrofolate + Nicotinamide adenine dinucleotide => 5,10-Methenyltetrahydrofolate + Nicotinamide adenine dinucleotide - reduced | cytosol | 1.5.1.15 | G446_RS0112395 | -
MTHFR3: 5 10 methylenetetrahydrofolatereductase  NADPH | 2 H+ + 5,10-Methylenetetrahydrofolate + Nicotinamide adenine dinucleotide phosphate - reduced => 5-Methyltetrahydrofolate + Nicotinamide adenine dinucleotide phosphate | cytosol | 1.5.1.20 | G446_RS18475 | -